Na+-translocating NADH dehydrogenase in Leeuwenhoekiella palythoae F5

Genome GCF_020310025.1 (Bacteroidota); 6 of 7 orthologous groups present.

- NqrA, Na+-transporting NADH:ubiquinone oxidoreductase, subunit NqrA (COG1726; EC 7.2.1.1): LDL79_RS12315 (WP_225597893.1, 450 aa)
  a ubiquinone + n Na(+)(in) + NADH + H(+) = a ubiquinol + n Na(+)(out) + NAD(+)
- NqrB, Na+-transporting NADH:ubiquinone oxidoreductase, subunit NqrB (COG1805; EC 7.2.1.1): LDL79_RS12320 (WP_225597894.1, 403 aa)
  a ubiquinone + n Na(+)(in) + NADH + H(+) = a ubiquinol + n Na(+)(out) + NAD(+)
- NqrC, Na+-transporting NADH:ubiquinone oxidoreductase, subunit NqrC (COG2869; EC 7.2.1.1): LDL79_RS12325 (WP_072984484.1, 244 aa)
  a ubiquinone + n Na(+)(in) + NADH + H(+) = a ubiquinol + n Na(+)(out) + NAD(+)
- NqrD, Na+-transporting NADH:ubiquinone oxidoreductase, subunit NqrD (COG1347; EC 7.2.1.1): LDL79_RS12330 (WP_167596402.1, 215 aa)
  a ubiquinone + n Na(+)(in) + NADH + H(+) = a ubiquinol + n Na(+)(out) + NAD(+)
- NqrE, Na+-transporting NADH:ubiquinone oxidoreductase, subunit NqrE (COG2209; EC 7.2.1.1): LDL79_RS12335 (WP_225597895.1, 243 aa)
  a ubiquinone + n Na(+)(in) + NADH + H(+) = a ubiquinol + n Na(+)(out) + NAD(+)
- NqrF, Na+-transporting NADH:ubiquinone oxidoreductase, subunit NqrF (COG2871; EC 7.2.1.1): LDL79_RS12340 (WP_072984490.1, 435 aa)
  a ubiquinone + n Na(+)(in) + NADH + H(+) = a ubiquinol + n Na(+)(out) + NAD(+)
Not found in this genome: NqrM (COG2991)
